One subsystem of EMBL GEMs Saprospira grandis str Lewin, a genome-scale metabolic model of Saprospira grandis str Lewin: 3 reactions and 4 genes.
The model file names no subsystems; reactions are grouped by the subsystem or pathway that their identifiers have in BiGG, VMH, KEGG or MetaCyc, so a group may be only a fragment of its pathway.

1. Acyl-CoA dehydrogenase (butanoyl-CoA), EC 1.3.99.2
   Crotonoyl-CoA + H+ + NADH -> Butanoyl-CoA + NAD+  (cytosol)
   Genes: WP_014373014.1 or WP_015692567.1 or WP_015693844.1

2. Acyl-CoA dehydrogenase (hexanoyl-CoA), EC 1.3.1.44
   H+ + Trans-Hex-2-enoyl-CoA + NADH -> Hexanoyl-CoA (n-C6:0CoA) + NAD+  (cytosol)
   Genes: WP_014373014.1 or WP_015693844.1

3. Fatty acid  CoA ligase  tetradecanoate
   ATP + CoA + Tetradecanoate (n-C14:0) -> AMP + Diphosphate + Tetradecanoyl-CoA (n-C14:0CoA)  (cytosol)
   Genes: WP_041329925.1

Subsystem: Fatty Acid Degradation